Dimethylallyl diphosphate biosynthesis in Picea sitchensis

Class: Isoprenoid biosynthesis. Proteins placed by automatic annotation (unreviewed entries).

Other members. Genes: C0PT97
